# Protein biosynthesis > ribosome biogenesis > large ribosomal subunit (LSU) > LSU processome > pre-60S ribosomal subunit nuclear assembly > PES-BOP1-WDR12 (PeBoW) complex > component BOP1

Organism: Zoysia japonica ssp. nagirizaki
Source: MapMan bin assignment (PLAZA 5.0)

Genes assigned to this bin (1):
- Zjn_sc00013.1.g08260.1.sm.mkhc

Identifier: 17.1.2.2.1.10.2
Parent bin: Protein biosynthesis > ribosome biogenesis > large ribosomal subunit (LSU) > LSU processome > pre-60S ribosomal subunit nuclear assembly > PES-BOP1-WDR12 (PeBoW) complex
